One subsystem of AGORA2 Synergistes sp 3 1 syn1, a genome-scale metabolic model of Synergistes sp 3 1 syn1, version 2.01: 3 reactions and 2 genes.

1. Dimethylallyltranstransferase, EC 2.5.1.1
   Dimethylallyl diphosphate + Isopentenyl diphosphate -> Geranyl diphosphate + Diphosphate  (cytosol)
   Genes: unknown genes and HMPREF1006_RS09800 and unknown gene

2. Geranyltranstransferase, EC 2.5.1.10
   Geranyl diphosphate + Isopentenyl diphosphate -> Farnesyl diphosphate + Diphosphate  (cytosol)
   Genes: unknown genes and HMPREF1006_RS09800 and unknown gene

3. Farnesyltranstransferase (Trans, Trans, Cis-Geranylgeranyl Diphosphate-Generating), EC 2.5.1.-
   Farnesyl diphosphate + Isopentenyl diphosphate -> Diphosphate + trans,trans,cis-Geranylgeranyl diphosphate  (cytosol)
   Genes: HMPREF1006_RS10030

Genes: HMPREF1006_RS09800, HMPREF1006_RS10030

Subsystem: Cholesterol metabolism